Organism: Capronia epimyces CBS 606.96. Proteins placed by automatic annotation (unreviewed entries).

Member: gluconokinase (EC 2.7.1.12). Genes: A1O3_09589 (W9XAX8)
  D-gluconate + ATP = 6-phospho-D-gluconate + ADP + H(+) [RHEA:19433]

Pathway: D-gluconate degradation (carbohydrate acid metabolism) in Capronia epimyces CBS 606.96.
